Organism: Ostreococcus lucimarinus
Source: MapMan bin assignment (Mercator4 X4, Ensembl Plants 39)

Genes assigned to this bin (1):
- OSTLU_9533 (predicted protein)

MapMan bin: Cellular respiration > oxidative phosphorylation > cytochrome c oxidase complex > assembly > COX19 component
Identifier: 2.4.5.2.7
Parent bin: Cellular respiration > oxidative phosphorylation > cytochrome c oxidase complex > assembly
